EMBL GEMs Alteromonas macleodii ATCC 27126: Histidine metabolism
Organism: Alteromonas macleodii ATCC 27126
14 reactions and 15 genes.
The model file names no subsystems; reactions are grouped by the subsystem or pathway that their identifiers have in BiGG, VMH, KEGG or MetaCyc, so a group may be only a fragment of its pathway.

1. Phosphoribosylpyrophosphate synthetase (PRPPS), EC 2.7.6.1
   ATP + Alpha-D-Ribose 5-phosphate ⇌ AMP + H+ + 5-Phospho-alpha-D-ribose 1-diphosphate  (cytosol)
   Genes: VYL93_RS05345 [WP_014949014_1]

2. ATP phosphoribosyltransferase (ATPPRT), EC 2.4.2.17
   ATP + 5-Phospho-alpha-D-ribose 1-diphosphate → Diphosphate + 1-(5-Phosphoribosyl)-ATP  (cytosol)
   Genes: hisG [WP_014950027_1]

3. Phosphoribosyl-ATP pyrophosphatase (PRATPP), EC 3.6.1.31
   H2O + 1-(5-Phosphoribosyl)-ATP → H+ + Diphosphate + 1-(5-Phosphoribosyl)-AMP  (cytosol)
   Genes: hisIE [WP_014950034_1]

4. Phosphoribosyl-AMP cyclohydrolase (PRAMPC), EC 3.5.4.19
   H2O + 1-(5-Phosphoribosyl)-AMP → 1-(5-Phosphoribosyl)-5-[(5-phosphoribosylamino)methylideneamino]imidazole-4-carboxamide  (cytosol)
   Genes: hisIE [WP_014950034_1]

5. 1-(5-phosphoribosyl)-5-[(5-phosphoribosylamino)methylideneamino)imidazole-4-carboxamide isomerase (PRMICI), EC 5.3.1.16
   1-(5-Phosphoribosyl)-5-[(5-phosphoribosylamino)methylideneamino]imidazole-4-carboxamide ⇌ 5-[(5-phospho-1-deoxyribulos-1-ylamino)methylideneamino]-1-(5-phosphoribosyl)imidazole-4-carboxamide  (cytosol)
   Genes: hisA [WP_014950032_1]

6. Imidazole-glycerol-3-phosphate synthase (IG3PS), EC 4.1.3.-
   L-Glutamine + 5-[(5-phospho-1-deoxyribulos-1-ylamino)methylideneamino]-1-(5-phosphoribosyl)imidazole-4-carboxamide → 5-Amino-1-(5-Phospho-D-ribosyl)imidazole-4-carboxamide + D-erythro-1-(Imidazol-4-yl)glycerol 3-phosphate + L-Glutamate + H+  (cytosol)
   Genes: hisH [WP_014950031_1] and hisF [WP_014950033_1]

7. Imidazoleglycerol-phosphate dehydratase (IGPDH), EC 4.2.1.19
   D-erythro-1-(Imidazol-4-yl)glycerol 3-phosphate → H2O + 3-(Imidazol-4-yl)-2-oxopropyl phosphate  (cytosol)
   Genes: hisB [WP_014950030_1]

8. Histidinol-phosphate transaminase (HSTPT), EC 2.6.1.9
   L-Glutamate + 3-(Imidazol-4-yl)-2-oxopropyl phosphate → 2-Oxoglutarate + L-Histidinol phosphate  (cytosol)
   Genes: VYL93_RS16370 [WP_014949490_1] or VYL93_RS01380 [WP_014949787_1] or hisC [WP_014950029_1]

9. Histidinol-phosphatase (HISTP), EC 3.1.3.15
   H2O + L-Histidinol phosphate → L-Histidinol + Phosphate  (cytosol)
   Genes: hisB [WP_014950030_1]

10. Histidinol dehydrogenase (HISTD), EC 1.1.1.23
   H2O + L-Histidinol + 2 NAD+ → 3 H+ + L-Histidine + 2 NADH  (cytosol)
   Genes: hisD [WP_014950028_1] or hisD [WP_014950650_1]

11. Histidase r (HISDr), EC 4.3.1.3
   L-Histidine → Ammonium + Urocanate  (cytosol)
   Genes: hutH [WP_014948437_1]

12. Urocanase (URCN), EC 4.2.1.49
   H2O + Urocanate → 4-Imidazolone-5-propanoate  (cytosol)
   Genes: hutU [WP_014948436_1]

13. Imidazolonepropionase (IZPN), EC 3.5.2.7
   H2O + 4-Imidazolone-5-propanoate → H+ + N-Formimidoyl-L-glutamate  (cytosol)
   Genes: WP_014948434.1

14. Formimidoylglutamase (FGLU), EC 3.5.3.8
   H+ + H2O + N-Formimidoyl-L-glutamate → L-Glutamate + Formamide  (cytosol)
   Genes: hutG [WP_014948433_1]

Genes: hisG, hutG, hutH, hisD, hisB, VYL93_RS16370, VYL93_RS01380, hisC, hisH, hisF, WP_014948434.1, hisIE, hisA, VYL93_RS05345, hutU